# ACE2
Organism: Bos taurus
Protein name: Angiotensin-converting enzyme 2

Ligands in cell-cell communication lists:
LSR: listed by ConnectomeDB2025; inferred from the human pair; PMID 39443717